Reactions with no subsystem in unclassified Butyricimonas (metagenomic species pangenome msp_1582) (part 1 of 3)
Subsystem of Gut microbiome atlas model msp_1582, a genome-scale metabolic model of unclassified Butyricimonas (metagenomic species pangenome msp_1582). It holds 521 reactions.

reaction | equation | compartment | EC | gene rule | PMID
Raffinose:raffinose alpha-D-galactosyltransferase | 2 Melitose ⇌ Sucrose + 1F-alpha-D-Galactosylraffinose | cytosol | 2.4.1.166 | - | -
CoA:NAD+ oxidoreductase | NADH + H+ + CoA-disulfide → NAD + 2 CoA | cytosol | 1.8.1.14 | - | -
Triphosphate phosphohydrolase | Phosphate + PPi → H2O + Triphosphate | cytosol | 3.6.1.25, 3.6.1.1 | - | -
adenylate kinase (Inorganic triphosphate) | AMP + H+ + Triphosphate ⇌ ADP + PPi | cytosol | 2.7.4.3 | - | -
S-Adenosyl-L-homocysteine aminohydrolase | NH3 + S-Inosyl-L-homocysteine → H2O + S-Adenosyl-homocysteine + H+ | cytosol | 3.5.4.28 | - | -
S-adenosyl-L-methionine:cobalt-factor-II C20-methyltransferase | S-Adenosyl-L-methionine + Cobalt-precorrin 2 ⇌ S-Adenosyl-homocysteine + H+ + Cobalt-precorrin 3 | cytosol | 2.1.1.151 | - | -
uroporphyrinogen methyltransferase | 2 S-Adenosyl-L-methionine + UroporphyrinogenIII ⇌ 2 S-Adenosyl-homocysteine + 4 H+ + Sirohydrochlorin | cytosol | 2.1.1.107 | - | -
sirohydrochlorin ferrochelatase | Fe2+ + Sirohydrochlorin ⇌ 2 H+ + Siroheme | cytosol | - | - | -
Biomass_Bacteria | 54.613 H2O + 59.98 ATP + 0.001787 NAD + 4.5e-05 NADH + 0.000335 NADPH + 0.000112 NADP + 0.000168 CoA + 0.01128 NH3 + 0.000223 FAD + 0.000223 Pyridoxal phosphate + 0.000223 S-Adenosyl-L-methionine + 0.000279 Acetyl-CoA + 0.2557 L-Glutamate + 0.000223 Heme + 0.003008 Mn2+ + 0.5953 Glycine + 0.003008 Zn2+ + 0.4991 L-Alanine + 0.2091 GTP + 0.3334 L-Lysine + 0.2342 L-Aspartate + 0.000223 GSH + 0.00376 Sulfate + 0.2874 L-Arginine + 0.1298 CTP + 0.2557 L-Glutamine + 0.2097 L-Serine + 0.000223 TPP + 0.003008 Cu2+ + 0.1493 L-Methionine + 0.1401 UTP + 0.004512 Ca2+ + 0.05523 L-Tryptophan + 0.18 L-Phenylalanine + 0.134 L-Tyrosine + 3.1e-05 Malonyl-CoA + 9.8e-05 Succinyl-CoA + 0.08899 L-Cysteine + 0.000223 Tetrahydrofolate + 0.004512 Cl- + 0.4378 L-Leucine + 0.02481 dATP + 0.03327 Putrescine + 0.0921 L-Histidine + 0.000223 5-10-Methylenetetrahydrofolate + 0.2148 L-Proline + 0.2342 L-Asparagine + 0.003008 Co2+ + 0.4119 L-Valine + 0.2465 L-Threonine + 0.000223 10-Formyltetrahydrofolate + 0.000223 Chorismate + 0.000223 Riboflavin + 0.02561 dGTP + 0.007519 Mg + 0.006744 Spermidine + 0.2823 L-Isoleucine + 0.000223 5-Methyltetrahydrofolate + 0.02561 dCTP + 0.02481 TTP + 0.000223 Siroheme + 5.5e-05 Bactoprenyl diphosphate + 0.006767 Fe2+ + 0.006767 fe3 + 0.001345 two linked disacharide tripeptide murein units (uncrosslinked, middle of chain) + 0.000605 two disacharide linked murein units, tripeptide crosslinked tetrapeptide (A2pm->D-ala) (middle of chain) + 0.005381 two linked disacharide tetrapeptide murein units (uncrosslinked, middle of chain) + 0.005448 two disacharide linked murein units, tetrapeptide corsslinked tetrapeptide (A2pm->D-ala) (middle of chain) + 0.000673 three disacharide linked murein units (tetrapeptide crosslinked tetrapeptide (A2pm->D-ala) & tetrapeptide corsslinked tetrapeptide (A2pm->D-ala)) (middle of chain) → 59.81 ADP + 58.8062 Phosphate + 0.7498 PPi + 59.81 H+ + Biomass | cytosol | - | - | -
Acetyl-CoA:glycine C-acetyltransferase | CoA + 2-Amino-acetoacetate → Acetyl-CoA + Glycine | cytosol | 2.3.1.29 | - | -
Acetyl-CoA:maltose O-acetyltransferase | Acetyl-CoA + Maltose → CoA + Acetyl-maltose | cytosol | 2.3.1.79 | - | -
dTDP-4-acetamido-4,6-dideoxy-D-glucose:2-oxoglutarate | CoA + 2-Oxoglutarate + H+ + dTDP-4-acetamido-4,6-dideoxy-D-glucose ⇌ Acetyl-CoA + L-Glutamate + dTDP-4-oxo-6-deoxy-D-glucose | cytosol | 2.6.1.33 | - | -
Acyl-CoA:acetate CoA-transferase | Acetate + Acyl-CoA ⇌ Acetyl-CoA + Alkanate | cytosol | 2.8.3.8 | - | -
Acyl-CoA:beta-D-galactoside 6-acetyltransferase | Acetyl-CoA + beta-D-Galactoside → CoA + 6-Acetyl-beta-D-galactoside | cytosol | 2.3.1.18 | - | -
Acetyl-CoA:2-deoxystreptamine-antibiotic N3'-acetyltransferase | Acetyl-CoA + 2-Deoxystreptamine antibiotic → CoA + N3'-Acetyl-2-deoxystreptamine antibiotic | cytosol | 2.3.1.81 | - | -
D-glucose O-acetyltransferase | Acetyl-CoA + D-Glucose → CoA + 6-Acetyl-D-glucose | cytosol | 2.3.1.79 | - | -
Acetyl-CoA:hexanoate-CoA transferase | Acetyl-CoA + Hexanoate ⇌ Acetate + Hexanoyl-CoA | cytosol | 2.8.3.8 | - | -
Spermidine acetyltransferase (N8) | Acetyl-CoA + Spermidine → CoA + H+ + N8-Acetylspermidine | cytosol | 2.3.1.57 | - | -
Spermidine acetyltransferase (spermine) | 2 Acetyl-CoA + Spermine → 2 CoA + 2 H+ + N1,N12-Diacetylspermine | cytosol | 2.3.1.57 | - | -
Enoyl-CoA hydratase/aldolase | H2O + 4-Coumaroyl-CoA ⇌ Acetyl-CoA + p-Hydroxybenzaldehyde | cytosol | - | - | -
4-hydroxybenzoyl-CoA formation | H2O + NAD + CoA + 4-Coumaroyl-CoA ⇌ NADH + Acetyl-CoA + H+ + 4-hydroxybenoyl-CoA | cytosol | - | - | -
acetyl-CoA:phosphinothricin N-acetyltransferase | Acetyl-CoA + Phosphinothricin ⇌ CoA + N-Acetylphinothricin | cytosol | 2.3.1.183 | - | -
4-hydroxybenzoate formation | H2O + 4-hydroxybenoyl-CoA ⇌ CoA + H+ + 4-Hydroxybenzoate | cytosol | - | - | -
4-hydroxy-benzyl-alcohol dehydrogenase | NAD + 4-Hydroxy-benzylalcohol ⇌ NADH + H+ + p-Hydroxybenzaldehyde | cytosol | - | - | -
10-Formyltetrahydrofolate:L-glutamate ligase (ADP-forming) | ATP + L-Glutamate + 10-Formyltetrahydrofolate → ADP + Phosphate + H+ + 10-Formyl-THF-L-glutamate | cytosol | 6.3.2.12, 6.3.2.17 | - | -
10-Formyltetrahydrofolyl L-glutamate:L-glutamate gamma-ligase | ATP + L-Glutamate + 10-Formyl-THF-L-glutamate → ADP + Phosphate + H+ + 10-Formyl-THF-polyglutamate | cytosol | 6.3.2.17 | - | -
4-Hydroxy-L-glutamate:2-oxoglutarate aminotransferase | 2-Oxoglutarate + 4-Hydroxy-L-glutamate ⇌ L-Glutamate + 4-Hydroxy-2-oxoglutarate | cytosol | 2.6.1.23, 2.6.1.1 | - | -
Glycodeoxycholate amidohydrolase | H2O + Glycodeoxycholate ⇌ Glycine + Deoxycholate | cytosol | 3.5.1.24 | - | -
aminopeptidase (pro-gly) | H2O + L-Prolinylglycine ⇌ Glycine + L-Proline | cytosol | 3.4.11.2 | - | -
glycine-cleavage complex (lipoamide), mitochondrial | Glycine + H+ + Lipoamide ⇌ CO2 + S-aminomethyldihydrolipoamide | cytosol | 1.4.4.2 | - | -
glycine-cleavage system (lipoamide) irreversible, mitochondrial | Tetrahydrofolate + S-aminomethyldihydrolipoamide ⇌ NH3 + 5-10-Methylenetetrahydrofolate + Dihydrolipoamide | cytosol | 2.1.2.10 | - | -
TMDSf | 5-10-Methylenetetrahydrofolate + dUMP + FMNH2 ⇌ FMN + Tetrahydrofolate + dTMP | cytosol | 2.1.1.45 | - | -
PDH2 | CoA + Pyruvate + FMN + H+ → CO2 + Acetyl-CoA + FMNH2 | cytosol | 1.2.7.1 | - | -
5,6,7,8-Tetrahydrofolate:NAD+ oxidoreductase | NAD + Tetrahydrofolate → NADH + 3 H+ + Folate | cytosol | 1.5.1.3 | - | -
5,6,7,8-Tetrahydrofolate:NADP+ oxidoreductase | NADP + Tetrahydrofolate → NADPH + 3 H+ + Folate | cytosol | 1.5.1.3 | - | -
Dihydrolipoamide:NAD+ oxidoreductase | NAD + Dihydrolipoamide ⇌ NADH + H+ + Lipoamide | cytosol | 1.8.1.4 | - | -
Taurodeoxycholate amidohydrolase | H2O + Taurodeoxycholate ⇌ Taurine + Deoxycholate | cytosol | 3.5.1.24 | - | -
ATP:D-fructose 6-phosphotransferase | ATP + D-Fructose → ADP + D-fructose-6-phosphate | cytosol | 2.7.1.1, 2.7.1.4 | - | -
Pyrophosphate:D-fructose-6-phosphate 1-phosphotransferase | PPi + D-fructose-6-phosphate → Phosphate + H+ + D-fructose-1,6-bisphosphate | cytosol | 2.7.1.90 | - | -
CTP:D-fructose-6-phosphate 1-phosphotransferase | CTP + D-fructose-6-phosphate → CDP + D-fructose-1,6-bisphosphate | cytosol | 2.7.1.11 | - | -
CTP:pyruvate O2-phosphotransferase | Phosphoenolpyruvate + CDP → Pyruvate + CTP | cytosol | 2.7.1.40 | - | -
Cystathionine L-homocysteine-lyase (deaminating) | H2O + Cystathionine ⇌ NH3 + Pyruvate + Homocysteine | cytosol | 4.4.1.8 | - | -
(2S)-2-{[1-(R)-carboxyethyl]amino}pentanoate dehydrogenase (NAD+, | NADH + Pyruvate + H+ + L-Norvaline → H2O + NAD + (2S)-2-{[1-(R)-Carboxyethyl]amino}pentanoate | cytosol | 1.5.1.28 | - | -
rxn05938 | CoA + Pyruvate + Oxidizedferredoxin → CO2 + Acetyl-CoA + H+ + Reducedferredoxin | cytosol | 1.2.7.1 | - | -
Ferredoxin:NADP+ oxidoreductase | NADP + H+ + Reducedferredoxin ⇌ NADPH + Oxidizedferredoxin | cytosol | 1.18.1.2 | - | -
Reduced ferredoxin:H+ oxidoreductase | 2 Oxidizedferredoxin + H2 → 2 H+ + 2 Reducedferredoxin | cytosol | 1.12.7.2 | - | -
2-oxoglutarate synthase (rev) | CO2 + H+ + Succinyl-CoA + Reducedferredoxin ⇌ CoA + 2-Oxoglutarate + Oxidizedferredoxin | cytosol | 1.2.7.3 | - | -
rxn11732 | NADH + 2-Oxoglutarate + H+ → NAD + 2-Hydroxyglutarate | cytosol | 1.1.1.95 | - | -
2-oxobutanoate:ferredoxin 2-oxidoreductase (CoA-propionylating) | CoA + 2-Oxobutyrate + Oxidizedferredoxin ⇌ CO2 + H+ + Propionyl-CoA + Reducedferredoxin | cytosol | 1.2.7.1, 1.2.7.2 | - | -
3-(indol-3-yl)pyruvate:ferredoxin oxidoreductase | CO2 + H+ + S-2-(Indol-3-yl)acetyl-CoA + Reducedferredoxin → CoA + Indolepyruvate + Oxidizedferredoxin | cytosol | 1.2.7.8 | - | -
Hypothetical enzyme | H2O + Pyruvate + Glyceraldehyde3-phosphate → Phosphate + CO2 + 1-Deoxy-D-xylulose | cytosol | - | - | -
thiazole synthesis from xylulose | L-Tyrosine + L-Cysteine + 1-Deoxy-D-xylulose → H2O + CO2 + NH3 + Pyruvate + 2 H+ + 4-Methyl-5--2-hydroxyethyl-thiazole + 4-Hydroxy-benzylalcohol | cytosol | - | - | -
rxn90004 | Pyruvate + dCTP ⇌ Phosphoenolpyruvate + dCDP | cytosol | 2.7.1.40 | - | -
UTP:pyruvate O2-phosphotransferase | UDP + Phosphoenolpyruvate → Pyruvate + UTP | cytosol | 2.7.1.40 | - | -
rxn90005 | Pyruvate + TTP ⇌ Phosphoenolpyruvate + dTDP | cytosol | 2.7.1.40 | - | -
ITP:pyruvate O2-phosphotransferase | Phosphoenolpyruvate + IDP → Pyruvate + ITP | cytosol | 2.7.1.40 | - | -
ITP:D-fructose-6-phosphate 1-phosphotransferase | ITP + D-fructose-6-phosphate → IDP + D-fructose-1,6-bisphosphate | cytosol | 2.7.1.11 | - | -
adentylate kinase (ITP) | AMP + ITP ⇌ ADP + IDP | cytosol | 2.7.4.3 | - | -
ITP:Sedoheptulose 7-phosphate 1-phosphotransferase | ITP + Sedoheptulose7-phosphate → IDP + Sedoheptulose 1,7-bisphosphate | cytosol | 2.7.1.11 | - | -
N-Acylneuraminate 9-phosphate pyruvate-lyase | H2O + Phosphoenolpyruvate + N-Acyl-D-mannosamine 6-phosphate → Phosphate + H+ + N-Acylneuraminate 9-phosphate | cytosol | 2.5.1.57 | - | -
UTP:D-fructose-6-phosphate 1-phosphotransferase | UTP + D-fructose-6-phosphate → UDP + D-fructose-1,6-bisphosphate | cytosol | 2.7.1.11 | - | -
UTP:Sedoheptulose 7-phosphate 1-phosphotransferase | UTP + Sedoheptulose7-phosphate → UDP + Sedoheptulose 1,7-bisphosphate | cytosol | 2.7.1.11 | - | -
UDP-N-acetylglucosamine diphosphorylase | UTP + N-Acetyl-D-glucosamine1-phosphate ⇌ PPi + UDP-N-acetyl-D-galactosamine | cytosol | 2.7.7.23 | - | -
UDP-N-acetyl-D-galactosamine pyrophosphohydrolase (periplasm) | H2O + UDP-N-acetyl-D-galactosamine → UMP + N-Acetyl-D-galactosamine 1-phosphate | cytosol | 3.6.1.45 | - | -
UDPMurAc(oyl-L-Ala-D-gamma-Glu-L-Lys-D-Ala-D-Ala):undecaprenyl- | Undecaprenylphosphate + UDP-N-acetylmuramoyl-L-alanyl-D-glutamyl-L-lysyl-D-alanyl-D-alanine ⇌ UMP + N-acetylmuramoyl-L-alanyl-D-glutamyl-L-lysyl-D-alanyl-D-alanine-diphosphoundecaprenol | cytosol | 2.7.8.13 | - | -
UDP-N-acetylglucosamine-N-acetylmuramyl-(pentapeptide)pyrophosphoryl-undecaprenol N-acetylglucosamine transferase | UDP-N-acetylglucosamine + N-acetylmuramoyl-L-alanyl-D-glutamyl-L-lysyl-D-alanyl-D-alanine-diphosphoundecaprenol ⇌ UDP + Undecaprenyl-diphospho-N-acetylmuramoyl-(N-acetylglucosamine)-L-alanyl-D-glutamyl-L-lysyl-D-alanyl-D-alanine | cytosol | 2.4.1.227 | - | -
Undecaprenyl-diphospho-N-acetylmuramoyl-(N-acetylglucosamine)- | ATP + NH3 + Undecaprenyl-diphospho-N-acetylmuramoyl-(N-acetylglucosamine)-L-alanyl-D-glutamyl-L-lysyl-D-alanyl-D-alanine → ADP + Phosphate + H+ + Undecaprenyl-diphospho-N-acetylmuramoyl-(N-acetylglucosamine)-L-alanyl-D-glutaminyl-L-lysyl-D-alanyl-D-alanine | cytosol | 6.3.1.2 | - | -
L-Alanyl-tRNA:UDP-N-acetylmuramoyl-L-alanyl-D-glutamyl-L-lysyl-D- | Undecaprenyl-diphospho-N-acetylmuramoyl-(N-acetylglucosamine)-L-alanyl-D-glutaminyl-L-lysyl-D-alanyl-D-alanine + 5 Glycyl-tRNA(Gly) → 5 H+ + Undecaprenyl-diphospho-N-acetylmuramoyl-(N-acetylglucosamine)-L- alanyl-D-glutaminyl-L-lysyl-(glycyl)5-D-alanyl-D-alanine + 5 tRNA(Gly) | cytosol | 2.3.2.10 | - | -
L-Alanyl-tRNA:UDP-N-acetylmuramoyl-L-alanyl-D-glutamyl-L-lysyl-D- | 4 H+ + Undecaprenyl-diphospho-N-acetylmuramoyl-(N-acetylglucosamine)-L- alanyl-D-isoglutaminyl-L-lysyl-(glycyl)5-D-alanyl-D-alanine + 5 tRNA(Gly) → Undecaprenyl-diphospho-N-acetylmuramoyl-(N-acetylglucosamine)-L-alanyl-D-isoglutaminyl-L-lysyl-D-alanyl-D-alanine + 5 Glycyl-tRNA(Gly) | cytosol | 2.3.2.10 | - | -
L-Alanyl-tRNA:UDP-N-acetylmuramoyl-L-alanyl-D-glutamyl-L-lysyl-D- | Undecaprenyl-diphospho-N-acetylmuramoyl-(N-acetylglucosamine)-L-alanyl-D-glutaminyl-meso-2,6-diaminopimeloyl-D-alanyl-D-alanine + 5 Glycyl-tRNA(Gly) → 5 H+ + Undecaprenyl-diphospho-N-acetylmuramoyl-(N-acetylglucosamine)-L- alanyl-D-glutaminyl-meso-2,6-diaminopimeloyl-(glycyl)5-D-alanyl-D- alanine + 5 tRNA(Gly) | cytosol | 2.3.2.10 | - | -
CTP:Sedoheptulose 7-phosphate 1-phosphotransferase | CTP + Sedoheptulose7-phosphate → CDP + Sedoheptulose 1,7-bisphosphate | cytosol | 2.7.1.11 | - | -
CTP:N-acylneuraminate cytidylyltransferase | CTP + N-Acylneuraminate → PPi + CMP-N-acylneuraminate | cytosol | 2.7.7.43 | - | -
CDP-diacylglycerol synthetase (n-C12:0) | CTP + 1,2-didodecanoyl-sn-glycerol 3-phosphate ⇌ PPi + CDP-1,2-didodecanoylglycerol | cytosol | 2.7.7.41 | - | -
Phosphatidylserine syntase (n-C12:0) | L-Serine + CDP-1,2-didodecanoylglycerol → CMP + H+ + phosphatidylserine didodecanoyl | cytosol | 2.7.8.8 | - | -
Phosphatidylserine decarboxylase (n-C12:0) | 2 H+ + phosphatidylserine didodecanoyl ⇌ CO2 + phosphatidylethanolamine didodecanoyl | cytosol | 4.1.1.65 | - | -
Phospholipase A1 (phosphatidylethanolamine, n-C12:0) (periplasm) | H2O + phosphatidylethanolamine didodecanoyl → H+ + ddca + 2-Acyl-sn-glycero-3-phosphoethanolamine dodecanoyl | cytosol | 3.1.1.32 | - | -
2-acyl-glycerophospho-ethanolamine acyltransferase (n-C12:0) | ATP + H+ + ddca + 2-Acyl-sn-glycero-3-phosphoethanolamine dodecanoyl → PPi + AMP + phosphatidylethanolamine didodecanoyl | cytosol | 2.3.1.40 | - | -
Phospholipase A2 (phosphatidylethanolamine, n-C12:0) (periplasm) | H2O + phosphatidylethanolamine didodecanoyl → H+ + ddca + 1-Acyl-sn-glycero-3-phosphoethanolamine dodecanoyl | cytosol | 3.1.1.4 | - | -
2-acyl-glycerophospho-glycerol acyltransferase (n-C12:0) | ATP + H+ + ddca + 2-Acyl-sn-glycero-3-phosphoglycerol dodecanoyl → PPi + AMP + Phosphatidylglycerol didodecanoyl | cytosol | 2.3.1.40 | - | -
Phospholipase A1 (phosphatidylglycerol, n-C12:0) (periplasm) | H2O + Phosphatidylglycerol didodecanoyl → H+ + ddca + 2-Acyl-sn-glycero-3-phosphoglycerol dodecanoyl | cytosol | 3.1.1.32 | - | -
acyl-[acyl-carrier-protein] synthetase  (n-C12:0) | ATP + H+ + ddca + ACP ⇌ PPi + AMP + Dodecanoyl-ACP | cytosol | 6.2.1.20 | - | -
1-tetradecanoyl-sn-glycerol 3-phosphate O-acyltransferase (n-C12:0) | Dodecanoyl-ACP + 1-dodecanoyl-sn-glycerol 3-phosphate → ACP + 1,2-didodecanoyl-sn-glycerol 3-phosphate | cytosol | 2.3.1.51 | - | -
acyl-[acyl-carrier-protein] synthetase (n-C14:0) | ATP + H+ + Myristic acid + ACP ⇌ PPi + AMP + Myristoyl-ACP | cytosol | 6.2.1.20 | - | -
1-tetradecanoyl-sn-glycerol 3-phosphate O-acyltransferase (n-C14:0) | Myristoyl-ACP + 1-tetradecanoyl-sn-glycerol 3-phosphate → ACP + 1,2-ditetradecanoyl-sn-glycerol 3-phosphate | cytosol | 2.3.1.51 | - | -
acyl-[acyl-carrier-protein] synthetase  (n-C14:1) | ATP + H+ + ACP + tetradecenoate ⇌ PPi + AMP + Tetradecenoyl-ACP | cytosol | 6.2.1.20 | - | -
1-tetradec-7-enoyl-sn-glycerol 3-phosphate O-acyltransferase (n-C14:1) | Tetradecenoyl-ACP + 1-tetradec-7-enoyl-sn-glycerol 3-phosphate ⇌ ACP + 1,2-ditetradec-7-enoyl-sn-glycerol 3-phosphate | cytosol | 2.3.1.51 | - | -
acyl-[acyl-carrier-protein] synthetase  (n-C16:0) | ATP + H+ + Palmitate + ACP ⇌ PPi + AMP + Palmitoyl-ACP | cytosol | 6.2.1.20 | - | -
1-hexadecanoyl-sn-glycerol 3-phosphate O-acyltransferase (n-C16:0) | Palmitoyl-ACP + 1-hexadecanoyl-sn-glycerol 3-phosphate → ACP + 1,2-dihexadecanoyl-sn-glycerol 3-phosphate | cytosol | 2.3.1.51 | - | -
acyl-[acyl-carrier-protein] synthetase  (n-C16:1) | ATP + H+ + ACP + hexadecenoate ⇌ PPi + AMP + Hexadecenoyl-ACP | cytosol | 6.2.1.20 | - | -
1-hexadec-7-enoyl-sn-glycerol 3-phosphate O-acyltransferase (n-C16:1) | Hexadecenoyl-ACP + 1-hexadec-9-enoyl-sn-glycerol 3-phosphate → ACP + 1,2-dihexadec-9-enoyl-sn-glycerol 3-phosphate | cytosol | 2.3.1.51 | - | -
acyl-[acyl-carrier-protein] synthetase  (n-C18:1) | ATP + H+ + ACP + octadecenoate → PPi + AMP + Octadecenoyl-ACP | cytosol | 6.2.1.20 | - | -
1-octadec-7-enoyl-sn-glycerol 3-phosphate O-acyltransferase (n-C18:1) | Octadecenoyl-ACP + 1-octadec-11-enoyl-sn-glycerol 3-phosphate ⇌ ACP + 1,2-dioctadec-11-enoyl-sn-glycerol 3-phosphate | cytosol | 2.3.1.51 | - | -
acyl-[acyl-carrier-protein] synthetase  (n-C8:0) | ATP + H+ + octanoate + ACP ⇌ PPi + AMP + Octanoyl-ACP | cytosol | 6.2.1.20 | - | -
glycerol-3-phosphate acyltransferase (C14:1) | Glycerol-3-phosphate + Tetradecenoyl-ACP ⇌ ACP + 1-tetradec-7-enoyl-sn-glycerol 3-phosphate | cytosol | 2.3.1.15 | - | -
glycerol-3-phosphate acyltransferase (C18:1) | Glycerol-3-phosphate + Octadecenoyl-ACP ⇌ ACP + 1-octadec-11-enoyl-sn-glycerol 3-phosphate | cytosol | 2.3.1.15 | - | -
Lysophospholipase L1 (2-acylglycerophosphotidate, n-C18:1) (periplasm) | H2O + 1-octadec-11-enoyl-sn-glycerol 3-phosphate → H+ + Glycerol-3-phosphate + octadecenoate | cytosol | 3.1.1.5 | - | -
G3POA_BS | Glycerol-3-phosphate + 0.1 Palmitoyl-CoA + 0.03 strcoa + 0.03 Myristoyl-CoA + 0.07 fa11coa + 0.17 fa12coa + 0.01 fa1coa + 0.2 fa3coa + 0.34 fa4coa + 0.05 fa6coa ⇌ CoA + 0.01 1ag3p_BS | cytosol | 2.3.1.15 | - | -
glycerol-3-phosphate O-acyltransferase | Glycerol-3-phosphate + 0.1 Palmitoyl-CoA + 0.03 strcoa + 0.03 Myristoyl-CoA + 0.07 Iso-C17:0 CoA + 0.17 Anteiso-C17:0 CoA + 0.01 Iso-C14:0 CoA + 0.2 Iso-C15:0 CoA + 0.34 Anteiso-C15:0 CoA + 0.05 Iso-C16:0 CoA ⇌ CoA + 0.01 1ag3p_BS | cytosol | 2.3.1.15 | - | -
glycerol-3-phosphate acyltransferase (C12:0) | Glycerol-3-phosphate + Dodecanoyl-ACP → ACP + 1-dodecanoyl-sn-glycerol 3-phosphate | cytosol | 2.3.1.15 | - | -
Lysophospholipase L1 (2-acylglycerophosphotidate, n-C12:0) (periplasm) | H2O + 1-dodecanoyl-sn-glycerol 3-phosphate → H+ + Glycerol-3-phosphate + ddca | cytosol | 3.1.1.5 | - | -
glycerol-3-phosphate acyltransferase (C14:0) | Glycerol-3-phosphate + Myristoyl-ACP → ACP + 1-tetradecanoyl-sn-glycerol 3-phosphate | cytosol | 2.3.1.15 | - | -
Lysophospholipase L1 (2-acylglycerophosphotidate, n-C14:0) (periplasm) | H2O + 1-tetradecanoyl-sn-glycerol 3-phosphate → H+ + Glycerol-3-phosphate + Myristic acid | cytosol | 3.1.1.5 | - | -
glycerol-3-phosphate acyltransferase (C16:0) | Glycerol-3-phosphate + Palmitoyl-ACP → ACP + 1-hexadecanoyl-sn-glycerol 3-phosphate | cytosol | 2.3.1.15 | - | -
Lysophospholipase L1 (2-acylglycerophosphotidate, n-C16:0) (periplasm) | H2O + 1-hexadecanoyl-sn-glycerol 3-phosphate → H+ + Glycerol-3-phosphate + Palmitate | cytosol | 3.1.1.5 | - | -
glycerol-3-phosphate acyltransferase (C16:1) | Glycerol-3-phosphate + Hexadecenoyl-ACP → ACP + 1-hexadec-9-enoyl-sn-glycerol 3-phosphate | cytosol | 2.3.1.15 | - | -
Lysophospholipase L1 (2-acylglycerophosphotidate, n-C16:1) (periplasm) | H2O + 1-hexadec-9-enoyl-sn-glycerol 3-phosphate → H+ + Glycerol-3-phosphate + hexadecenoate | cytosol | 3.1.1.5 | - | -
glycerol-3-phosphate acyltransferase (C18:0) | Glycerol-3-phosphate + Octadecanoyl-ACP → ACP + 1-octadecanoyl-sn-glycerol 3-phosphate | cytosol | 2.3.1.15 | - | -
1-octadecanoyl-sn-glycerol 3-phosphate O-acyltransferase (n-C18:0) | Octadecanoyl-ACP + 1-octadecanoyl-sn-glycerol 3-phosphate → ACP + 1,2-dioctadecanoyl-sn-glycerol 3-phosphate | cytosol | 2.3.1.51 | - | -
CDP-diacylglycerol synthetase (n-C18:0) | CTP + 1,2-dioctadecanoyl-sn-glycerol 3-phosphate ⇌ PPi + CDP-1,2-dioctadecanoylglycerol | cytosol | 2.7.7.41 | - | -
Phosphatidylserine syntase (n-C18:0) | L-Serine + CDP-1,2-dioctadecanoylglycerol → CMP + H+ + phosphatidylserine dioctadecanoyl | cytosol | 2.7.8.8 | - | -
Phosphatidylserine decarboxylase (n-C18:0) | 2 H+ + phosphatidylserine dioctadecanoyl ⇌ CO2 + phosphatidylethanolamine dioctadecanoyl | cytosol | 4.1.1.65 | - | -
Phospholipase A1 (phosphatidylethanolamine, n-C18:0) (periplasm) | H2O + phosphatidylethanolamine dioctadecanoyl → H+ + ocdca + 2-Acyl-sn-glycero-3-phosphoethanolamine (n-C18:0) | cytosol | 3.1.1.32 | - | -
2-acyl-glycerophospho-ethanolamine acyltransferase (n-C18:0) | ATP + H+ + ocdca + 2-Acyl-sn-glycero-3-phosphoethanolamine (n-C18:0) → PPi + AMP + phosphatidylethanolamine dioctadecanoyl | cytosol | 2.3.1.40 | - | -
Phospholipase A2 (phosphatidylethanolamine, n-C18:0) (periplasm) | H2O + phosphatidylethanolamine dioctadecanoyl ⇌ 3 H+ + ocdca + L-2-Lysophosphatidylethanolamine | cytosol | 3.1.1.4 | - | -
2-acyl-glycerophospho-glycerol acyltransferase (n-C18:0) | ATP + H+ + ocdca + 2-Acyl-sn-glycero-3-phosphoglycerol octadecanoyl → PPi + AMP + Phosphatidylglycerol dioctadecanoyl | cytosol | 2.3.1.40 | - | -
Phospholipase A1 (phosphatidylglycerol, n-C18:0) (periplasm) | H2O + Phosphatidylglycerol dioctadecanoyl → H+ + ocdca + 2-Acyl-sn-glycero-3-phosphoglycerol octadecanoyl | cytosol | 3.1.1.32 | - | -
fatty-acid-CoA ligase (octadecanoate transport via vectoral Co-A coupling) | ATP + CoA + H+ + ocdca → PPi + AMP + strcoa | cytosol | 6.2.1.3 | - | -
stearoyl-1-acylglycerol-3-phosphate O-acyltransferase | strcoa + 1-octadecanoyl-sn-glycerol 3-phosphate → CoA + 1,2-dioctadecanoyl-sn-glycerol 3-phosphate | cytosol | 2.3.1.51 | - | -
Phospholipase A1 (phosphatidate, n-C18:0) (periplasm) | H2O + 1,2-dioctadecanoyl-sn-glycerol 3-phosphate → H+ + ocdca + 2-octadecanoyl-sn-glycerol 3-phosphate | cytosol | 3.1.1.32 | - | -
Lysophospholipase L2 (2-acylglycerophosphotidate, n-C18:0) | H2O + 2-octadecanoyl-sn-glycerol 3-phosphate → H+ + Glycerol-3-phosphate + ocdca | cytosol | 3.1.1.5 | - | -
palmitoyl-glycerol-3-phosphate O-acyltransferase | Glycerol-3-phosphate + Palmitoyl-CoA → CoA + 1-hexadecanoyl-sn-glycerol 3-phosphate | cytosol | 2.3.1.15 | - | -
palmitoyl-1-acylglycerol-3-phosphate O-acyltransferase | Palmitoyl-CoA + 1-hexadecanoyl-sn-glycerol 3-phosphate → CoA + 1,2-dihexadecanoyl-sn-glycerol 3-phosphate | cytosol | 2.3.1.51 | - | -
CDP-diacylglycerol synthetase (n-C16:0) | CTP + 1,2-dihexadecanoyl-sn-glycerol 3-phosphate ⇌ PPi + CDP-1,2-dihexadecanoylglycerol | cytosol | 2.7.7.41 | - | -
Phosphatidylserine syntase (n-C16:0) | L-Serine + CDP-1,2-dihexadecanoylglycerol → CMP + H+ + phosphatidylserine dihexadecanoyl | cytosol | 2.7.8.8 | - | -
Phosphatidylserine decarboxylase (n-C16:0) | 2 H+ + phosphatidylserine dihexadecanoyl ⇌ CO2 + phosphatidylethanolamine dihexadecanoyl | cytosol | 4.1.1.65 | - | -
Phospholipase A1 (phosphatidylethanolamine, n-C16:0) (periplasm) | H2O + phosphatidylethanolamine dihexadecanoyl → H+ + Palmitate + 2-Acyl-sn-glycero-3-phosphoethanolamine (n-C16:0) | cytosol | 3.1.1.32 | - | -
2-acyl-glycerophospho-ethanolamine acyltransferase (n-C16:0) | ATP + H+ + Palmitate + 2-Acyl-sn-glycero-3-phosphoethanolamine (n-C16:0) → PPi + AMP + phosphatidylethanolamine dihexadecanoyl | cytosol | 2.3.1.40 | - | -
Phospholipase A2 (phosphatidylethanolamine, n-C16:0) (periplasm) | H2O + phosphatidylethanolamine dihexadecanoyl → H+ + Palmitate + 1-Acyl-sn-glycero-3-phosphoethanolamine hexadecanoyl | cytosol | 3.1.1.4 | - | -
2-acyl-glycerophospho-glycerol acyltransferase (n-C16:0) | ATP + H+ + Palmitate + 2-Acyl-sn-glycero-3-phosphoglycerol hexadecanoyl → PPi + AMP + Phosphatidylglycerol dihexadecanoyl | cytosol | 2.3.1.40 | - | -
Phospholipase A1 (phosphatidylglycerol, n-C16:0) (periplasm) | H2O + Phosphatidylglycerol dihexadecanoyl → H+ + Palmitate + 2-Acyl-sn-glycero-3-phosphoglycerol hexadecanoyl | cytosol | 3.1.1.32 | - | -
Lysophospholipase L2 (2-acylglycerophosphoglycerol, n-C16:0) | H2O + 2-Acyl-sn-glycero-3-phosphoglycerol hexadecanoyl → H+ + Palmitate + Glycerophosphoglycerol | cytosol | 3.1.1.5 | - | -
Glycerophosphodiester phosphodiesterase (Glycerophosphoglycerol) | H2O + Glycerophosphoglycerol → Glycerol-3-phosphate + Glycerol | cytosol | 3.1.4.46 | - | -
myristoyl-glycerol-3-phosphate O-acyltransferase | Glycerol-3-phosphate + Myristoyl-CoA → CoA + 1-tetradecanoyl-sn-glycerol 3-phosphate | cytosol | 2.3.1.15 | - | -
myristoyl-1-acylglycerol-3-phosphate O-acyltransferase | Myristoyl-CoA + 1-tetradecanoyl-sn-glycerol 3-phosphate → CoA + 1,2-ditetradecanoyl-sn-glycerol 3-phosphate | cytosol | 2.3.1.51 | - | -
CDP-diacylglycerol synthetase (n-C14:0) | CTP + 1,2-ditetradecanoyl-sn-glycerol 3-phosphate ⇌ PPi + CDP-1,2-ditetradecanoylglycerol | cytosol | 2.7.7.41 | - | -
Phosphatidylserine syntase (n-C14:0) | L-Serine + CDP-1,2-ditetradecanoylglycerol → CMP + H+ + phosphatidylserine ditetradecanoyl | cytosol | 2.7.8.8 | - | -
Phosphatidylserine decarboxylase (n-C14:0) | 2 H+ + phosphatidylserine ditetradecanoyl ⇌ CO2 + phosphatidylethanolamine ditetradecanoyl | cytosol | 4.1.1.65 | - | -
Phospholipase A1 (phosphatidylethanolamine, n-C14:0) (periplasm) | H2O + phosphatidylethanolamine ditetradecanoyl → H+ + Myristic acid + 2-Acyl-sn-glycero-3-phosphoethanolamine tetradecanoyl | cytosol | 3.1.1.32 | - | -
2-acyl-glycerophospho-ethanolamine acyltransferase (n-C14:0) | ATP + H+ + Myristic acid + 2-Acyl-sn-glycero-3-phosphoethanolamine tetradecanoyl → PPi + AMP + phosphatidylethanolamine ditetradecanoyl | cytosol | 2.3.1.40 | - | -
Phospholipase A2 (phosphatidylethanolamine, n-C14:0) (periplasm) | H2O + phosphatidylethanolamine ditetradecanoyl → H+ + Myristic acid + 1-Acyl-sn-glycero-3-phosphoethanolamine tetradecanoyl | cytosol | 3.1.1.4 | - | -
2-acyl-glycerophospho-glycerol acyltransferase (n-C14:0) | ATP + H+ + Myristic acid + 2-Acyl-sn-glycero-3-phosphoglycerol tetradecanoyl → PPi + AMP + Phosphatidylglycerol ditetradecanoyl | cytosol | 2.3.1.40 | - | -
Phospholipase A1 (phosphatidylglycerol, n-C14:0) (periplasm) | H2O + Phosphatidylglycerol ditetradecanoyl → H+ + Myristic acid + 2-Acyl-sn-glycero-3-phosphoglycerol tetradecanoyl | cytosol | 3.1.1.32 | - | -
Lysophospholipase L2 (2-acylglycerophosphoglycerol, n-C14:0) | H2O + 2-Acyl-sn-glycero-3-phosphoglycerol tetradecanoyl → H+ + Glycerophosphoglycerol + Myristic acid | cytosol | 3.1.1.5 | - | -
Phospholipase A2 (phosphatidylglycerol, n-C14:0) (periplasm) | H2O + Phosphatidylglycerol ditetradecanoyl → H+ + Myristic acid + 1-Acyl-sn-glycero-3-phosphoglycerol tetradecanoyl | cytosol | 3.1.1.4 | - | -
Lysophospholipase L1 (2-acylglycerophosphoglycerol, n-C14:0) (periplasm) | H2O + 1-Acyl-sn-glycero-3-phosphoglycerol tetradecanoyl → H+ + Glycerophosphoglycerol + Myristic acid | cytosol | 3.1.1.5 | - | -
Lysophospholipase L1 (2-acylglycerophosphoethanolamine, n-C14:0) (periplasm) | H2O + 1-Acyl-sn-glycero-3-phosphoethanolamine tetradecanoyl → H+ + Glycerophosphoethanolamine + Myristic acid | cytosol | 3.1.1.5 | - | -
Lysophospholipase L2 (2-acylglycerophosphoethanolamine, n-C14:0) | H2O + 2-Acyl-sn-glycero-3-phosphoethanolamine tetradecanoyl → H+ + Glycerophosphoethanolamine + Myristic acid | cytosol | 3.1.1.5 | - | -
Phospholipase A1 (phosphatidate, n-C14:0) (periplasm) | H2O + 1,2-ditetradecanoyl-sn-glycerol 3-phosphate → H+ + Myristic acid + 2-tetradecanoyl-sn-glycerol 3-phosphate | cytosol | 3.1.1.32 | - | -
Lysophospholipase L2 (2-acylglycerophosphotidate, n-C14:0) | H2O + 2-tetradecanoyl-sn-glycerol 3-phosphate → H+ + Glycerol-3-phosphate + Myristic acid | cytosol | 3.1.1.5 | - | -
isoheptadecanoyl-glycerol-3-phosphate O-acyltransferase | Glycerol-3-phosphate + fa11coa → CoA + 1-isoheptadecanoyl-sn-glycerol 3-phosphate | cytosol | 2.3.1.15 | - | -
isoheptadecanoyl-1-acylglycerol-3-phosphate O-acyltransferase | fa11coa + 1-isoheptadecanoyl-sn-glycerol 3-phosphate → CoA + 1,2-diisoheptadecanoyl-sn-glycerol 3-phosphate | cytosol | 2.3.1.51 | - | -
isoheptadecanoyl-phosphatidate cytidylyltransferase | CTP + 1,2-diisoheptadecanoyl-sn-glycerol 3-phosphate ⇌ PPi + CDP-1,2-diisoheptadecanoylglycerol | cytosol | 2.7.7.41 | - | -
isoheptadecanoyl-CDPdiacylglycerol-serine O-phosphatidyltransferase | L-Serine + CDP-1,2-diisoheptadecanoylglycerol → CMP + H+ + Diisoheptadecanoylphosphatidylserine | cytosol | 2.7.8.8 | - | -
anteisoheptadecanoyl-glycerol-3-phosphate O-acyltransferase | Glycerol-3-phosphate + fa12coa → CoA + 1-anteisoheptadecanoyl-sn-glycerol 3-phosphate | cytosol | 2.3.1.15 | - | -
anteisoheptadecanoyl-1-acylglycerol-3-phosphate O-acyltransferase | fa12coa + 1-anteisoheptadecanoyl-sn-glycerol 3-phosphate → CoA + 1,2-dianteisoheptadecanoyl-sn-glycerol 3-phosphate | cytosol | 2.3.1.51 | - | -
anteisoheptadecanoyl-phosphatidate cytidylyltransferase | CTP + 1,2-dianteisoheptadecanoyl-sn-glycerol 3-phosphate ⇌ PPi + CDP-1,2-dianteisoheptadecanoylglycerol | cytosol | 2.7.7.41 | - | -
anteisoheptadecanoyl-CDPdiacylglycerol-serine O-phosphatidyltransferase | L-Serine + CDP-1,2-dianteisoheptadecanoylglycerol → CMP + H+ + Dianteisoheptadecanoylphosphatidylserine | cytosol | 2.7.8.8 | - | -
isotetradecanoyl-glycerol-3-phosphate O-acyltransferase | Glycerol-3-phosphate + fa1coa → CoA + 1-isotetradecanoyl-sn-glycerol 3-phosphate | cytosol | 2.3.1.15 | - | -
isotetradecanoyl-1-acylglycerol-3-phosphate O-acyltransferase | fa1coa + 1-isotetradecanoyl-sn-glycerol 3-phosphate → CoA + 1,2-diisotetradecanoyl-sn-glycerol 3-phosphate | cytosol | 2.3.1.51 | - | -
isotetradecanoyl-phosphatidate cytidylyltransferase | CTP + 1,2-diisotetradecanoyl-sn-glycerol 3-phosphate ⇌ PPi + CDP-1,2-diisotetradecanoylglycerol | cytosol | 2.7.7.41 | - | -
isotetradecanoyl-CDPdiacylglycerol-serine O-phosphatidyltransferase | L-Serine + CDP-1,2-diisotetradecanoylglycerol → CMP + H+ + Diisotetradecanoylphosphatidylserine | cytosol | 2.7.8.8 | - | -
isopentadecanoyl-glycerol-3-phosphate O-acyltransferase | Glycerol-3-phosphate + fa3coa → CoA + 1-isopentadecanoyl-sn-glycerol 3-phosphate | cytosol | 2.3.1.15 | - | -